A pathway in Equus caballus.

Interactions (the order is not curated; it follows the arrows of the diagram):
1. NO stimulates GUCY1B1 (dashed line)
2. GPCR:PLCZ1 complex stimulates RAS
3. GPCR:PLCZ1 complex leads to Ca²⁺
4. Ca²⁺ stimulates CAMK2A
5. Ca²⁺ stimulates PRKCA
6. CAMK2A stimulates TTN {P}
7. PRKCA stimulates TTN {P}
8. GTP(4 - ) is converted to 3',5'-cyclic GMP (catalysed by GUCY1B1)
9. GTP(4 - ) is converted to 3',5'-cyclic GMP (catalysed by GUCD1)
10. 3',5'-cyclic GMP stimulates PRKG2
11. PRKG2 stimulates TTN {P}
12. ATP is converted to 3',5'-cyclic AMP (catalysed by Adenylyl cyclase)
13. 3',5'-cyclic AMP stimulates (PRKAR1A, PRKACB, PRKACA, PRKACG)
14. (PRKAR1A, PRKACB, PRKACA, PRKACG) stimulates TTN {P}
15. MAPK1 stimulates TTN {P}
16. CSRP3 binds TCAP
17. CSRP3 leads to [Hypertrophic signaling] (dashed line)
18. TCAP binds TTN
19. TTN binds FHL2
20. FHL2 leads to [Hypertrophic signaling] (dashed line)
21. MDM2 binds TCAP
22. MDM2 leads to [Protein quality control] (dashed line)
23. ANKRD23:ANKRD1:MYPN:ANKRD2 complex binds TTN {P}
24. ANKRD23 leads to [Hypertrophic signaling] (dashed line)
25. ANKRD2 leads to [Hypertrophic signaling] (dashed line)
26. (FHL1, FHL2) binds TTN {P}
27. (FHL1, FHL2) leads to [Hypertrophic signaling] (dashed line)
28. Capn1 binds TTN
29. Capn1 leads to [Protein quality control] (dashed line)
30. CRYAB binds TTN {P}
31. CRYAB leads to [Protein quality control] (dashed line)
32. ANKRD1 leads to [Hypertrophic signaling] (dashed line)
33. NBR1 binds TTN
34. SRF:TRIM55:TRIM63 complex modifies TTN
35. TRIM63 leads to [Protein quality control] (dashed line)
36. TRIM63 leads to [Hypertrophic signaling] (dashed line)
37. TRIM55 leads to [Protein quality control] (dashed line)
38. TRIM55 leads to [Hypertrophic signaling] (dashed line)

Genes and proteins (33): TTN, NPR1, PRKAR1A, ANKRD23, GUCD1, FHL1, SRF, ANKRD1, GUCY1B1, TCAP, PRKACB, MAPK1, PRKACA, MYPN, PRKCA, CSRP3, CAMK2A, ANKRD2, PRKG2, TRIM55, NBR1, CAPN1, CRYAB, NUP62, TRIM63, FHL2, MDM2, MAP2K1, MAP2K2, RAF1, PLCZ1, ADRB2, ADRB1

Metabolites: Ca²⁺ (CHEBI:29108), GTP(4 - ) (CHEBI:37565), NO (CHEBI:16480), 3',5'-cyclic GMP (CHEBI:16356), 3',5'-cyclic AMP (CHEBI:17489), ATP (CHEBI:30616)

This is the pathway: Cardiomyocyte signaling converging on titin
Organism: Equus caballus. WikiPathways WP5344.
This pathway was inferred from Homo sapiens pathway WP5344.gpml (WP5344_r140060) with a 86.0% conversion rate.
Classified as: cardiac muscle cell; signaling pathway; Ras superfamily mediated signaling pathway

Involvement of titin in cardiomyocyte signaling pathways and its effect on protein quality control pathways as well as hypertrophic signaling within a cardiomyocyte.

Linked pathways: Hypertrophic signaling; Protein quality control
Diagram labels: M-band; Titin domains
Literature for components:
- CAMK2A: PMID 24625729
- MAP2K1: PMID 24625729
References:
- Linke, WA et al. (2011) The giant protein titin: a regulatory node that integrates myocyte signaling pathways. J Biol Chem. PMID 21257761
- Linke WA et al. (2014) Gigantic business: titin properties and function through thick and thin. Circ Res. PMID 24625729